A KEGG organism pathway
Organism: Candidatus Methylacidiphilum fumarolicum (Prokaryotes > Bacteria > Verrucomicrobiota > Methylacidiphilum)
The steps and any description are KEGG's general ones. This genome's genes are matched to them by orthology.

Genes:
nfo (MFUM_1469): putative endonuclease 4 [K01151; EC 3.1.21.2]
ligA (MFUM_1998): DNA ligase [K01972; EC 6.5.1.2]
MFUM_1615: A/G-specific adenine glycosylase [K03575; EC 3.2.2.31]
MFUM_1630: A/G-specific adenine glycosylase [K03575; EC 3.2.2.31]
MFUM_1455: Putative 3-methyladenine DNA glycosylase [K03652; EC 3.2.2.21]
alkA (MFUM_1142): 3-methyladenine DNA glycosylase/8-oxoguanine DNA glycosylase [K03660; EC 3.2.2.-, 4.2.99.18]
nth (MFUM_0696): Endonuclease III [K10773; EC 3.2.2.-, 4.2.99.18]
MFUM_1354: Type-4 uracil-DNA glycosylase [K21929; EC 3.2.2.27]
udgB (MFUM_1478): Type-5 uracil-DNA glycosylase [K21929; EC 3.2.2.27]

This pathway is Base excision repair - Candidatus Methylacidiphilum fumarolicum.
KEGG pathway mfh03410
Class: Genetic Information Processing > Replication and repair

Base excision repair (BER) is the predominant DNA damage repair pathway for the processing of small base lesions, derived from oxidation and alkylation damages. BER is normally defined as DNA repair initiated by lesion-specific DNA glycosylases and completed by either of the two sub-pathways: short-patch BER where only one nucleotide is replaced and long-patch BER where 2-13 nucleotides are replaced. Each sub-pathway of BER relies on the formation of protein complexes that assemble at the site of the DNA lesion and facilitate repair in a coordinated fashion. This process of complex formation appears to provide an increase in specificity and efficiency to the BER pathway, thereby facilitating the maintenance of genome integrity by preventing the accumulation of highly toxic repair intermediates.
